Organism: Tenacibaculum maritimum NCIMB 2154. Proteins placed by automatic annotation (unreviewed entries).

Sub-pathway: 1,4-dihydroxy-2-naphthoate from chorismate
Step 2 of 7: 2-succinyl-5-enolpyruvyl-6-hydroxy-3-cyclohexene-1-carboxylic-acid synthase (EC 2.2.1.9). Genes: menD (MARIT_2320, A0A2H1EBQ5)
  isochorismate + 2-oxoglutarate + H(+) = 5-enolpyruvoyl-6-hydroxy-2-succinyl-cyclohex-3-ene-1-carboxylate + CO2 [RHEA:25593]
Step 6 of 7: 1,4-dihydroxy-2-naphthoyl-CoA synthase (EC 4.1.3.36). Genes: menB (MARIT_2317, A0A2H1EBD9)
  2-succinylbenzoyl-CoA + H(+) = 1,4-dihydroxy-2-naphthoyl-CoA + H2O [RHEA:26562]

Pathway: 1,4-dihydroxy-2-naphthoate biosynthesis (quinol/quinone metabolism) in Tenacibaculum maritimum NCIMB 2154.
